Prephenate biosynthesis in Fusarium mexicanum

Class: Metabolic intermediate biosynthesis. Proteins placed by automatic annotation (unreviewed entries).

Sub-pathway: prephenate from chorismate
Step 1 of 1: chorismate mutase (EC 5.4.99.5). Genes: FMEXI_3836 (A0A8H5JAJ6)
  chorismate = prephenate [RHEA:13897]
